Carbohydrate metabolism > starch metabolism > granule initiation > initiation factor (MRC/PII1)
Capsicum annuum, MapMan bin assignment (PLAZA 5.0)

Identifier: 3.2.1.3
Parent bin: Carbohydrate metabolism > starch metabolism > granule initiation

Genes assigned to this bin (1):
- CAN.G117.5
